Coenzyme metabolism > iron-sulfur cluster assembly machinery > cytosolic CIA system > transfer phase > assembly factor (NAR1)
Daucus carota, MapMan bin assignment (PLAZA 5.0)

Identifier: 7.11.3.2.4
Parent bin: Coenzyme metabolism > iron-sulfur cluster assembly machinery > cytosolic CIA system > transfer phase

Genes assigned to this bin (1):
- DCAR_014269
